Jatropha curcas (marce2336/JcLipidWorflow): Valine synthesis
Organism: Jatropha curcas
4 reactions and 10 genes.

1. Acetolactate synthase, EC 2.2.1.6
   2 Pyruvate + H+ → 2-Acetolactate + CO2  (plastid)
   Genes: LOC105636661 and LOC105639445 and CSR1

2. Acetolactate Reductoisomerase, EC 1.1.1.86
   2-Acetolactate + Nicotinamide adenine dinucleotide phosphate - reduced + H+ ⇌ 2,3-dihydroxy 3-methylbutanoate + Nicotinamide adenine dinucleotide phosphate  (plastid)
   Genes: LOC105639577 or LOC105649652

3. Dihydroxy-acid dehydratase, EC 4.2.1.9
   2,3-dihydroxy 3-methylbutanoate → 2-oxoisovalerate + H2O  (plastid)
   Genes: LOC105650373

4. Valine_2-Oxo transaminase, EC 2.6.1.42
   2-oxoisovalerate + L-Glutamate ⇌ Valine + 2-Oxoglutarate  (plastid)
   Genes: LOC105630793 or LOC105630794 or LOC105630795 or LOC105639892